# Amino acid metabolism > degradation > branched-chain amino acid > leucine > methylglutaconyl-CoA hydratase

Organism: Quercus lobata
Source: MapMan bin assignment (PLAZA 5.0)

Genes assigned to this bin (2):
- QL12p009265
- QL12p009692

Identifier: 4.2.7.5.3
Parent bin: Amino acid metabolism > degradation > branched-chain amino acid > leucine
